Protein homeostasis > ubiquitin-proteasome system > 26S proteasome > 20S core particle > assembly > assembly factor (PA200)
Beta vulgaris subsp. vulgaris, MapMan bin assignment (MapMan store resource 534)

Identifier: 19.2.5.1.3.4
Parent bin: Protein homeostasis > ubiquitin-proteasome system > 26S proteasome > 20S core particle > assembly

Genes assigned to this bin (1):
- bv4_091190_pskp
